Protein lipoylation via endogenous pathway in Candidatus Pantoea carbekii

Class: Protein modification. Proteins placed by automatic annotation (unreviewed entries).

Sub-pathway: protein N(6)-(lipoyl)lysine from octanoyl-[acyl-carrier-protein]
Step 1 of 2: lipoyl(octanoyl) transferase (EC 2.3.1.181). Genes: lipB (HHS_07760, U3U3K1)
  octanoyl-[ACP] + L-lysyl-[protein] = N(6)-octanoyl-L-lysyl-[protein] + holo-[ACP] + H(+) [RHEA:17665]
Step 2 of 2: lipoyl synthase (EC 2.8.1.8). Genes: lipA (HHS_07770, U3U8D8)
  [[Fe-S] cluster scaffold protein carrying a second [4Fe-4S](2+) cluster] + N(6)-octanoyl-L-lysyl-[protein] + 2 oxidized [2Fe-2S]-[ferredoxin] + 2 S-adenosyl-L-methionine + 4 H(+) = [[Fe-S] cluster scaffold protein] + N(6)-[(R)-dihydrolipoyl]-L-lysyl-[protein] + 4 Fe(3+) + 2 hydrogen sulfide + 2 5'-deoxyadenosine + 2 L-methionine + 2 reduced [2Fe-2S]-[ferredoxin] [RHEA:16585]
